L-phenylalanine biosynthesis in Rubrobacter xylanophilus

Class: Amino-acid biosynthesis. Proteins placed by automatic annotation (unreviewed entries).

Sub-pathway: phenylpyruvate from prephenate
Step 1 of 1: prephenate dehydratase (EC 4.2.1.51); chorismate mutase (EC 5.4.99.5). Genes: pheA (RxyAA322_05560, A0A510HFG6)
  prephenate + H(+) = 3-phenylpyruvate + CO2 + H2O [RHEA:21648]
  chorismate = prephenate [RHEA:13897]
